Organism: Rufibacter ruber. Proteins placed by automatic annotation (unreviewed entries).

Sub-pathway: D-glyceraldehyde 3-phosphate and glycerone phosphate from D-glucose
Step 2 of 4: glucose-6-phosphate isomerase (EC 5.3.1.9). Genes: pgi (FHS90_001482, A0A839GB62)
  alpha-D-glucose 6-phosphate = beta-D-fructose 6-phosphate [RHEA:11816]
Step 3 of 4: 6-phosphofructokinase (EC 2.7.1.11). Genes: pfkA (FHS90_004485, A0A839GWA9)
  beta-D-fructose 6-phosphate + ATP = beta-D-fructose 1,6-bisphosphate + ADP + H(+) [RHEA:16109]
Step 4 of 4: fructose-bisphosphate aldolase (EC 4.1.2.13). Genes: FHS90_004567 (A0A839GYQ4)
  beta-D-fructose 1,6-bisphosphate = D-glyceraldehyde 3-phosphate + dihydroxyacetone phosphate [RHEA:14729]

Sub-pathway: D-glyceraldehyde 3-phosphate from glycerone phosphate
Step 1 of 1: triose-phosphate isomerase (EC 5.3.1.1). Genes: tpiA (FHS90_002398, A0A839GGI2)
  D-glyceraldehyde 3-phosphate = dihydroxyacetone phosphate [RHEA:18585]

Sub-pathway: pyruvate from D-glyceraldehyde 3-phosphate
Step 2 of 5: phosphoglycerate kinase (EC 2.7.2.3). Genes: pgk (FHS90_001169, A0A839GLK5)
  (2R)-3-phosphoglycerate + ATP = (2R)-3-phospho-glyceroyl phosphate + ADP [RHEA:14801]
Step 3 of 5: phosphoglycerate mutase (2,3-diphosphoglycerate-dependent) (EC 5.4.2.11); phosphoglycerate mutase (2,3-diphosphoglycerate-independent) (EC 5.4.2.12). Genes: gpmI (FHS90_000567, A0A839GJU7)
  (2R)-2-phosphoglycerate = (2R)-3-phosphoglycerate [RHEA:15901]
Step 4 of 5: phosphopyruvate hydratase (EC 4.2.1.11). Genes: eno (FHS90_004255, A0A839GXF0)
  (2R)-2-phosphoglycerate = phosphoenolpyruvate + H2O [RHEA:10164]
Step 5 of 5: pyruvate kinase (EC 2.7.1.40). Genes: FHS90_001644 (A0A839GPX4)
  pyruvate + ATP = phosphoenolpyruvate + ADP + H(+) [RHEA:18157]

Pathway: glycolysis (carbohydrate degradation) in Rufibacter ruber.
